D-alanine biosynthesis in Acinetobacter baumannii AB0057

Class: Amino-acid biosynthesis. Proteins placed by automatic annotation (unreviewed entries).

Sub-pathway: D-alanine from L-alanine
Step 1 of 1: alanine racemase (EC 5.1.1.1). Genes: AB57_0139 (A0A7U3Y3T9), AB57_2513 (A0A7U3Y904)
  L-alanine = D-alanine [RHEA:20249]
